Pathway: Quorum sensing - Pseudoclavibacter triregionum
KEGG pathway psev02024
Organism: Pseudoclavibacter triregionum (Prokaryotes > Bacteria > Actinomycetota > Pseudoclavibacter)
Derived from the reference map by orthology, which does not show that the pathway is active here.
Class: Cellular Processes > Cellular community - prokaryotes

## Genes
- aroH (USB125703_02020): Phospho-2-dehydro-3-deoxyheptonate aldolase [K01626; EC 2.5.1.54]
- kdpE (USB125703_00560): Transcriptional regulatory protein KdpE [K07667]
- gadB (USB125703_01262): Glutamate decarboxylase [K01580; EC 4.1.1.15]
- fadD_1 (USB125703_00170): Long-chain-fatty-acid--CoA ligase [K01897; EC 6.2.1.3]
- fadD_2 (USB125703_00171): Long-chain-fatty-acid--CoA ligase [K01897; EC 6.2.1.3]
- USB125703_02022: Long-chain-fatty-acid--CoA ligase FadD15 [K01897; EC 6.2.1.3]
- ribBA (USB125703_00985): Riboflavin biosynthesis protein RibBA [K01497; EC 3.5.4.25]
- gsiA_2 (USB125703_01428): Glutathione import ATP-binding protein GsiA [K10823, K15583]
- gsiB (USB125703_00071): Glutathione-binding protein GsiB [K02035]
- USB125703_01424: putative lipoprotein [K02035]
- oppB (USB125703_00072): Oligopeptide transport system permease protein OppB [K02033]
- dppB (USB125703_01425): Dipeptide transport system permease protein DppB [K02033]
- gsiD (USB125703_00073): Glutathione transport system permease protein GsiD [K02034]
- USB125703_01426: Putative peptide transport permease protein [K02034]
- gsiA_1 (USB125703_00074): Glutathione import ATP-binding protein GsiA [K02031, K02032]
- yidC (USB125703_00726): Membrane protein insertase YidC [K03217]
- secE (USB125703_00912): Protein translocase subunit SecE [K03073]
- secG (USB125703_01851): putative protein-export membrane protein SecG [K03075]
- secY (USB125703_00417): Protein translocase subunit SecY [K03076]
- USB125703_01765: hypothetical protein [K03210]
- secA (USB125703_01080): Protein translocase subunit SecA [K03070; EC 7.4.2.8]
- ftsY (USB125703_01217): Signal recognition particle receptor FtsY [K03110]
- ffh (USB125703_01219): Signal recognition particle protein [K03106; EC 3.6.5.4]
